Organism: Cicer arietinum
Source: PlantRegMap
Method: promoter motif matches that lie in conserved elements or pass the FunTFBS conservation filter

Targets with a functional binding site (FunTFBS) (292):
LOC101488294, LOC101488380, LOC101488412, LOC101488510, LOC101488651, LOC101488907, LOC101488925, LOC101488978, LOC101489130, LOC101489279, LOC101489372, LOC101489378, LOC101489519, LOC101489520, LOC101489731, LOC101490501, LOC101490526, LOC101490615, LOC101490730, LOC101490775, LOC101490835, LOC101490934, LOC101490967, LOC101491038, LOC101491054,
LOC101491069, LOC101491311, LOC101491327, LOC101491386, LOC101491496, LOC101491623, LOC101491938, LOC101491949, LOC101491964, LOC101492185, LOC101492325, LOC101492352, LOC101492466, LOC101492492, LOC101492688, LOC101492763, LOC101492781, LOC101492958, LOC101492990, LOC101493199, LOC101493315, LOC101493343, LOC101493471, LOC101493589, LOC101493677,
LOC101493901, LOC101493907, LOC101494090, LOC101494105, LOC101494178, LOC101494191, LOC101494268, LOC101494271, LOC101494311, LOC101494386, LOC101494461, LOC101494483, LOC101494487, LOC101494500, LOC101494566, LOC101494629, LOC101494699, LOC101494727, LOC101495027, LOC101495033, LOC101495079, LOC101495109, LOC101495231, LOC101495370, LOC101495393,
LOC101495699, LOC101495703, LOC101495944, LOC101496118, LOC101496316, LOC101496331, LOC101496372, LOC101496383, LOC101496397, LOC101496545, LOC101496602, LOC101496728, LOC101496766, LOC101496780, LOC101496809, LOC101496896, LOC101497145, LOC101497185, LOC101497236, LOC101497296, LOC101497310, LOC101497333, LOC101497410, LOC101497413, LOC101497429,
LOC101497440, LOC101497459, LOC101497585, LOC101497608, LOC101497776, LOC101497854, LOC101497867, LOC101498038, LOC101498200, LOC101498222, LOC101498280, LOC101498290, LOC101498336, LOC101498420, LOC101498626, LOC101498647, LOC101498654, LOC101498663, LOC101498750, LOC101498880, LOC101498965, LOC101499058, LOC101499309, LOC101499438, LOC101499461,
LOC101499532, LOC101499708, LOC101499736, LOC101500033, LOC101500145, LOC101500404, LOC101500405, LOC101500470, LOC101500775, LOC101500829, LOC101500848, LOC101500905, LOC101500916, LOC101501016, LOC101501257, LOC101501425, LOC101501787, LOC101501872, LOC101501928, LOC101502114, LOC101502487, LOC101502495, LOC101502588, LOC101502644, LOC101502646,
LOC101502683, LOC101502709, LOC101502927, LOC101503186, LOC101503205, LOC101503252, LOC101503361, LOC101503377, LOC101503516, LOC101503716, LOC101503815, LOC101503957, LOC101504233, LOC101504285, LOC101504586, LOC101504677, LOC101504811, LOC101504815, LOC101504850, LOC101504914, LOC101504985, LOC101504996, LOC101505037, LOC101505041, LOC101505049,
LOC101505053, LOC101505333, LOC101505448, LOC101505845, LOC101505851, LOC101505912, LOC101505986, LOC101506111, LOC101506285, LOC101506320, LOC101506336, LOC101506448, LOC101506508, LOC101506533, LOC101506599, LOC101506730, LOC101506750, LOC101506770, LOC101506931, LOC101507012, LOC101507128, LOC101507342, LOC101507510, LOC101507613, LOC101507780,
LOC101507818, LOC101507937, LOC101507958, LOC101507961, LOC101507968, LOC101508048, LOC101508097, LOC101508192, LOC101508512, LOC101509086, LOC101509108, LOC101509172, LOC101509183, LOC101509196, LOC101509246, LOC101509264, LOC101509365, LOC101509401, LOC101509428, LOC101509572, LOC101509987, LOC101510008, LOC101510178, LOC101510350, LOC101510525,
LOC101510733, LOC101510961, LOC101510983, LOC101511171, LOC101511218, LOC101511340, LOC101511355, LOC101511897, LOC101511999, LOC101512015, LOC101512094, LOC101512137, LOC101512183, LOC101512200, LOC101512234, LOC101512395, LOC101512504, LOC101512652, LOC101512743, LOC101512864, LOC101512946, LOC101512964, LOC101512969, LOC101512998, LOC101513176,
LOC101513235, LOC101513240, LOC101513267, LOC101513271, LOC101513374, LOC101513382, LOC101513517, LOC101513913, LOC101514090, LOC101514224, LOC101514298, LOC101514361, LOC101514495, LOC101514526, LOC101514559, LOC101514696, LOC101514709, LOC101514755, LOC101514807, LOC101514854, LOC101515040, LOC101515042, LOC101515160, LOC101515218, LOC101515248,
LOC101515252, LOC101515402, LOC101515446, LOC101515470, LOC101515543, LOC105851083, LOC105851333, LOC105851763, LOC105851997, LOC105852137, LOC105852154, LOC105852190, LOC105852266, LOC105852753, TRNAR-UCG, TRNAS-GCU, trnS-GCU

Targets with a motif in a conserved element (947):
accD, CiarC_r002, CiarC_r003, CiarC_r004, LOC101488213, LOC101488218, LOC101488266, LOC101488286, LOC101488322, LOC101488334, LOC101488337, LOC101488397, LOC101488410, LOC101488548, LOC101488568, LOC101488634, LOC101488637, LOC101488645, LOC101488684, LOC101488713, LOC101488771, LOC101488788, LOC101488792, LOC101488802, LOC101488835,
LOC101488871, LOC101488883, LOC101488890, LOC101488916, LOC101488929, LOC101488987, LOC101488989, LOC101488992, LOC101489024, LOC101489040, LOC101489047, LOC101489109, LOC101489173, LOC101489199, LOC101489214, LOC101489228, LOC101489255, LOC101489256, LOC101489265, LOC101489308, LOC101489342, LOC101489352, LOC101489367, LOC101489425, LOC101489443,
LOC101489457, LOC101489477, LOC101489516, LOC101489539, LOC101489543, LOC101489548, LOC101489598, LOC101489608, LOC101489668, LOC101489672, LOC101489675, LOC101489699, LOC101489720, LOC101489738, LOC101489745, LOC101489771, LOC101489784, LOC101489788, LOC101489799, LOC101489860, LOC101489904, LOC101490004, LOC101490049, LOC101490141, LOC101490145,
LOC101490189, LOC101490200, LOC101490311, LOC101490323, LOC101490377, LOC101490409, LOC101490458, LOC101490461, LOC101490484, LOC101490504, LOC101490529, LOC101490636, LOC101490679, LOC101490681, LOC101490685, LOC101490704, LOC101490789, LOC101490819, LOC101490850, LOC101490855, LOC101490862, LOC101490893, LOC101490905, LOC101490933, LOC101490969,
LOC101491036, LOC101491084, LOC101491149, LOC101491244, LOC101491262, LOC101491318, LOC101491320, LOC101491333, LOC101491341, LOC101491361, LOC101491374, LOC101491434, LOC101491439, LOC101491449, LOC101491471, LOC101491519, LOC101491556, LOC101491599, LOC101491642, LOC101491712, LOC101491788, LOC101491802, LOC101491808, LOC101491818, LOC101491822,
LOC101491830, LOC101491857, LOC101491891, LOC101491970, LOC101491979, LOC101492010, LOC101492033, LOC101492057, LOC101492070, LOC101492076, LOC101492078, LOC101492109, LOC101492132, LOC101492181, LOC101492182, LOC101492243, LOC101492342, LOC101492355, LOC101492357, LOC101492401, LOC101492423, LOC101492444, LOC101492499, LOC101492556, LOC101492622,
LOC101492626, LOC101492630, LOC101492703, LOC101492730, LOC101492774, LOC101492822, LOC101492836, LOC101492854, LOC101492874, LOC101492891, LOC101492902, LOC101492918, LOC101492934, LOC101492979, LOC101492981, LOC101493011, LOC101493032, LOC101493036, LOC101493068, LOC101493128, LOC101493129, LOC101493134, LOC101493183, LOC101493188, LOC101493356,
LOC101493373, LOC101493430, LOC101493447, LOC101493527, LOC101493540, LOC101493579, LOC101493581, LOC101493593, LOC101493740, LOC101493750, LOC101493767, LOC101493768, LOC101493771, LOC101493836, LOC101493888, LOC101493906, LOC101493976, LOC101493989, LOC101494047, LOC101494063, LOC101494070, LOC101494117, LOC101494151, LOC101494201, LOC101494238,
LOC101494313, LOC101494359, LOC101494372, LOC101494388, LOC101494410, LOC101494429, LOC101494511, LOC101494540, LOC101494557, LOC101494578, LOC101494589, LOC101494591, LOC101494594, LOC101494603, LOC101494646, LOC101494649, LOC101494731, LOC101494761, LOC101494768, LOC101494825, LOC101494848, LOC101494890, LOC101494913, LOC101494922, LOC101495015,
LOC101495018, LOC101495051, LOC101495117, LOC101495148, LOC101495160, LOC101495205, LOC101495215, LOC101495259, LOC101495264, LOC101495276, LOC101495301, LOC101495322, LOC101495364, LOC101495381, LOC101495404, LOC101495436, LOC101495459, LOC101495484, LOC101495487, LOC101495587, LOC101495600, LOC101495607, LOC101495639, LOC101495656, LOC101495682,
LOC101495710, LOC101495745, LOC101495790, LOC101495826, LOC101495836, LOC101495932, LOC101495964, LOC101496066, LOC101496094, LOC101496153, LOC101496166, LOC101496236, LOC101496240, LOC101496256, LOC101496418, LOC101496441, LOC101496449, LOC101496497, LOC101496548, LOC101496614, LOC101496631, LOC101496637, LOC101496648, LOC101496669, LOC101496721,
LOC101496730, LOC101496740, LOC101496754, LOC101496763, LOC101496797, LOC101496827, LOC101496838, LOC101496931, LOC101496939, LOC101496957, LOC101496968, LOC101496982, LOC101496984, LOC101497006, LOC101497016, LOC101497019, LOC101497030, LOC101497033, LOC101497036, LOC101497080, LOC101497125, LOC101497136, LOC101497137, LOC101497175, LOC101497194,
LOC101497204, LOC101497213, LOC101497219, LOC101497220, LOC101497229, LOC101497242, LOC101497315, LOC101497329, LOC101497335, LOC101497337, LOC101497340, LOC101497346, LOC101497372, LOC101497415, LOC101497449, LOC101497471, LOC101497559, LOC101497601, LOC101497651, LOC101497688, LOC101497718, LOC101497757, LOC101497765, LOC101497795, LOC101497807,
LOC101497808, LOC101497830, LOC101497840, LOC101497880, LOC101498018, LOC101498051, LOC101498057, LOC101498228, LOC101498234, LOC101498267, LOC101498268, LOC101498278, LOC101498288, LOC101498299, LOC101498357, LOC101498381, LOC101498387, LOC101498406, LOC101498450, LOC101498490, LOC101498552, LOC101498615, LOC101498648, LOC101498738, LOC101498768,
LOC101498775, LOC101498780, LOC101498807, LOC101498829, LOC101498856, LOC101498868, LOC101498873, LOC101498879, LOC101499014, LOC101499085, LOC101499100, LOC101499109, LOC101499127, LOC101499169, LOC101499178, LOC101499197, LOC101499214, LOC101499236, LOC101499239, LOC101499310, LOC101499400, LOC101499435, LOC101499440, LOC101499441, LOC101499449,
LOC101499459, LOC101499477, LOC101499501, LOC101499509, LOC101499589, LOC101499672, LOC101499782, LOC101499827, LOC101499843, LOC101499852, LOC101499854, LOC101499894, LOC101499947, LOC101500014, LOC101500047, LOC101500152, LOC101500220, LOC101500255, LOC101500284, LOC101500289, LOC101500297, LOC101500321, LOC101500328, LOC101500355, LOC101500368,
LOC101500383, LOC101500389, LOC101500391, LOC101500468, LOC101500492, LOC101500510, LOC101500556, LOC101500560, LOC101500570, LOC101500575, LOC101500579, LOC101500599, LOC101500603, LOC101500670, LOC101500683, LOC101500720, LOC101500728, LOC101500738, LOC101500743, LOC101500822, LOC101500851, LOC101500897, LOC101500950, LOC101500977, LOC101500983,
LOC101501043, LOC101501050, LOC101501056, LOC101501057, LOC101501088, LOC101501100, LOC101501114, LOC101501127, LOC101501148, LOC101501218, LOC101501254, LOC101501261, LOC101501301, LOC101501398, LOC101501423, LOC101501435, LOC101501447, LOC101501487, LOC101501536, LOC101501573, LOC101501583, LOC101501624, LOC101501676, LOC101501694, LOC101501715,
LOC101501795, LOC101501850, LOC101501939, LOC101501950, LOC101501994, LOC101502026, LOC101502059, LOC101502084, LOC101502096, LOC101502133, LOC101502134, LOC101502192, LOC101502289, LOC101502292, LOC101502305, LOC101502331, LOC101502333, LOC101502335, LOC101502337, LOC101502397, LOC101502450, LOC101502457, LOC101502469, LOC101502596, LOC101502636,
LOC101502640, LOC101502651, LOC101502662, LOC101502667, LOC101502708, LOC101502771, LOC101502781, LOC101502852, LOC101502881, LOC101502916, LOC101502936, LOC101502959, LOC101502999, LOC101503003, LOC101503022, LOC101503040, LOC101503075, LOC101503116, LOC101503180, LOC101503217, LOC101503248, LOC101503256, LOC101503257, LOC101503321, LOC101503337,
LOC101503380, LOC101503412, LOC101503414, LOC101503426, LOC101503440, LOC101503458, LOC101503460, LOC101503465, LOC101503477, LOC101503483, LOC101503487, LOC101503520, LOC101503528, LOC101503539, LOC101503588, LOC101503595, LOC101503601, LOC101503647, LOC101503658, LOC101503677, LOC101503687, LOC101503715, LOC101503730, LOC101503745, LOC101503768,
LOC101503784, LOC101503791, LOC101503796, LOC101503823, LOC101503831, LOC101503837, LOC101503890, LOC101503929, LOC101503956, LOC101504022, LOC101504132, LOC101504139, LOC101504275, LOC101504372, LOC101504380, LOC101504387, LOC101504422, LOC101504446, LOC101504455, LOC101504524, LOC101504609, LOC101504613, LOC101504635, LOC101504639, LOC101504653,
LOC101504689, LOC101504723, LOC101504749, LOC101504778, LOC101504852, LOC101504878, LOC101504895, LOC101504910, LOC101504956, LOC101504960, LOC101504978, LOC101504997, LOC101505048, LOC101505055, LOC101505148, LOC101505200, LOC101505230, LOC101505258, LOC101505263, LOC101505290, LOC101505296, LOC101505300, LOC101505305, LOC101505321, LOC101505351,
LOC101505359, LOC101505374, LOC101505420, LOC101505449, LOC101505506, LOC101505569, LOC101505585, LOC101505612, LOC101505628, LOC101505664, LOC101505697, LOC101505703, LOC101505774, LOC101505839, LOC101505856, LOC101505861, LOC101505873, LOC101506021, LOC101506029, LOC101506041, LOC101506103, LOC101506170, LOC101506189, LOC101506212, LOC101506215,
LOC101506247, LOC101506279, LOC101506286, LOC101506374, LOC101506411, LOC101506422, LOC101506474, LOC101506485, LOC101506528, LOC101506546, LOC101506560, LOC101506615, LOC101506642, LOC101506707, LOC101506764, LOC101506796, LOC101506805, LOC101506837, LOC101506852, LOC101506893, LOC101506902, LOC101506944, LOC101506959, LOC101507029, LOC101507037,
LOC101507073, LOC101507093, LOC101507104, LOC101507171, LOC101507190, LOC101507192, LOC101507209, LOC101507296, LOC101507312, LOC101507317, LOC101507410, LOC101507433, LOC101507450, LOC101507474, LOC101507531, LOC101507545, LOC101507566, LOC101507597, LOC101507735, LOC101507739, LOC101507755, LOC101507795, LOC101507844, LOC101507868, LOC101507936,
LOC101507938, LOC101508013, LOC101508014, LOC101508020, LOC101508027, LOC101508062, LOC101508071, LOC101508073, LOC101508090, LOC101508109, LOC101508139, LOC101508197, LOC101508219, LOC101508254, LOC101508282, LOC101508297, LOC101508311, LOC101508335, LOC101508341, LOC101508350, LOC101508399, LOC101508408, LOC101508434, LOC101508469, LOC101508510,
LOC101508550, LOC101508616, LOC101508620, LOC101508622, LOC101508628, LOC101508647, LOC101508708, LOC101508742, LOC101508825, LOC101508878, LOC101508886, LOC101508950, LOC101509008, LOC101509020, LOC101509082, LOC101509095, LOC101509194, LOC101509198, LOC101509317, LOC101509346, LOC101509349, LOC101509369, LOC101509474, LOC101509475, LOC101509502,
LOC101509547, LOC101509549, LOC101509574, LOC101509587, LOC101509628, LOC101509677, LOC101509681, LOC101509715, LOC101509790, LOC101509806, LOC101509892, LOC101509897, LOC101510018, LOC101510039, LOC101510071, LOC101510118, LOC101510137, LOC101510144, LOC101510153, LOC101510189, LOC101510220, LOC101510230, LOC101510263, LOC101510279, LOC101510287,
LOC101510327, LOC101510400, LOC101510433, LOC101510489, LOC101510592, LOC101510614, LOC101510630, LOC101510679, LOC101510680, LOC101510705, LOC101510723, LOC101510743, LOC101510775, LOC101510779, LOC101510814, LOC101510815, LOC101510878, LOC101510984, LOC101510991, LOC101511009, LOC101511029, LOC101511064, LOC101511065, LOC101511093, LOC101511102,
LOC101511104, LOC101511203, LOC101511232, LOC101511255, LOC101511342, LOC101511386, LOC101511479, LOC101511507, LOC101511552, LOC101511562, LOC101511580, LOC101511587, LOC101511632, LOC101511644, LOC101511665, LOC101511689, LOC101511757, LOC101511788, LOC101511833, LOC101511875, LOC101511925, LOC101511950, LOC101511954, LOC101511974, LOC101512062,
LOC101512084, LOC101512114, LOC101512115, LOC101512126, LOC101512143, LOC101512171, LOC101512178, LOC101512189, LOC101512217, LOC101512263, LOC101512288, LOC101512296, LOC101512331, LOC101512379, LOC101512398, LOC101512450, LOC101512452, LOC101512464, LOC101512468, LOC101512473, LOC101512475, LOC101512508, LOC101512653, LOC101512685, LOC101512755,
LOC101512780, LOC101512809, LOC101512832, LOC101512841, LOC101512873, LOC101512874, LOC101512913, LOC101512925, LOC101512940, LOC101512975, LOC101512977, LOC101512978, LOC101512991, LOC101513006, LOC101513121, LOC101513122, LOC101513137, LOC101513184, LOC101513186, LOC101513226, LOC101513262, LOC101513307, LOC101513433, LOC101513478, LOC101513524,
LOC101513532, LOC101513537, LOC101513549, LOC101513554, LOC101513561, LOC101513575, LOC101513586, LOC101513636, LOC101513659, LOC101513662, LOC101513678, LOC101513716, LOC101513749, LOC101513800, LOC101513831, LOC101513847, LOC101513884, LOC101513885, LOC101513937, LOC101513941, LOC101513952, LOC101514050, LOC101514062, LOC101514104, LOC101514182,
LOC101514291, LOC101514301, LOC101514311, LOC101514319, LOC101514340, LOC101514354, LOC101514376, LOC101514407, LOC101514418, LOC101514448, LOC101514470, LOC101514475, LOC101514600, LOC101514614, LOC101514646, LOC101514664, LOC101514676, LOC101514715, LOC101514733, LOC101514771, LOC101514777, LOC101514778, LOC101514782, LOC101514814, LOC101514841,
LOC101514911, LOC101514968, LOC101514977, LOC101514982, LOC101514989, LOC101515109, LOC101515147, LOC101515172, LOC101515213, LOC101515290, LOC101515337, LOC101515361, LOC101515418, LOC101515469, LOC101515506, LOC101515524, LOC101515577, LOC101515615, LOC101515684, LOC101515709, LOC101515729, LOC101515734, LOC101515739, LOC105851056, LOC105851060,
LOC105851077, LOC105851110, LOC105851161, LOC105851254, LOC105851371, LOC105851564, LOC105851632, LOC105851642, LOC105851687, LOC105851696, LOC105851866, LOC105851890, LOC105852010, LOC105852156, LOC105852167, LOC105852256, LOC105852259, LOC105852282, LOC105852300, LOC105852318, LOC105852402, LOC105852444, LOC105852465, LOC105852466, LOC105852478,
LOC105852571, LOC105852671, LOC105852930, LOC105852955, LOC105853009, LOC105853090, ndhG, petB, PRP1, psbI, psbN, psbZ, rpl14, TRNAE-CUC, TRNAM-CAU, TRNAP-CGG, TRNAQ-UUG, TRNAR-UCU, TRNAV-AAC, TRNAW-CCA, trnR-UCU, trnS-UGA

Regulon: LOC101510775 targets
Product: MADS-box protein SOC1-like
